A KEGG organism pathway
Organism: Leptotrichia hofstadii (Prokaryotes > Bacteria > Fusobacteriota > Leptotrichia)
Genes are placed on KEGG's reference pathway by orthology. The organism may not use every step.

[Reactions]
- UDP-N-acetyl-alpha-D-glucosamine => UDP-N-acetyl-3-(1-carboxyvinyl)-D-glucosamine. Phosphoenolpyruvate + UDP-N-acetyl-alpha-D-glucosamine <=> UDP-N-acetyl-3-(1-carboxyvinyl)-D-glucosamine + Orthophosphate (R00660, EC 2.5.1.7). Catalysed by UDP-N-acetylglucosamine 1-carboxyvinyltransferase: JCM16775_0643.
- UDP-N-acetyl-3-(1-carboxyvinyl)-D-glucosamine => UDP-N-acetylmuramate. UDP-N-acetylmuramate + NAD+ <=> UDP-N-acetyl-3-(1-carboxyvinyl)-D-glucosamine + NADH + H+ (R03191, EC 1.3.1.98). Catalysed by UDP-N-acetylmuramate dehydrogenase: JCM16775_2356.
- UDP-N-acetylmuramate => UDP-N-acetylmuramoyl-L-alanine. ATP + UDP-N-acetylmuramate + L-Alanine <=> ADP + Orthophosphate + UDP-N-acetylmuramoyl-L-alanine (R03193, EC 6.3.2.8). Catalysed by UDP-N-acetylmuramate--alanine ligase: JCM16775_2357.
- UDP-N-acetylmuramoyl-L-alanine => UDP-N-acetylmuramoyl-L-alanyl-D-glutamate. ATP + UDP-N-acetylmuramoyl-L-alanine + D-Glutamate <=> ADP + Orthophosphate + UDP-N-acetylmuramoyl-L-alanyl-D-glutamate (R02783, EC 6.3.2.9). Catalysed by UDP-N-acetylmuramoylalanine--D-glutamate ligase: JCM16775_2360.
- UDP-N-acetylmuramoyl-L-alanyl-gamma-D-glutamyl-L-lysine + D-Alanyl-D-alanine => UDPMurNAc(oyl-L-Ala-D-gamma-Glu-L-Lys-D-Ala-D-Ala). ATP + UDP-N-acetylmuramoyl-L-alanyl-gamma-D-glutamyl-L-lysine + D-Alanyl-D-alanine <=> ADP + Orthophosphate + UDPMurNAc(oyl-L-Ala-D-gamma-Glu-L-Lys-D-Ala-D-Ala) (R04573, EC 6.3.2.10). Catalysed by UDP-N-acetylmuramoyl-tripeptide--D-alanyl-D-alanine ligase: JCM16775_2362.
- UDPMurNAc(oyl-L-Ala-D-gamma-Glu-L-Lys-D-Ala-D-Ala) + di-trans,poly-cis-Undecaprenyl phosphate => MurAc(oyl-L-Ala-D-gamma-Glu-L-Lys-D-Ala-D-Ala)-diphospho-undecaprenol. UDPMurNAc(oyl-L-Ala-D-gamma-Glu-L-Lys-D-Ala-D-Ala) + di-trans,poly-cis-Undecaprenyl phosphate <=> UMP + MurAc(oyl-L-Ala-D-gamma-Glu-L-Lys-D-Ala-D-Ala)-diphospho-undecaprenol (R05629, EC 2.7.8.13). Catalysed by phospho-N-acetylmuramoyl-pentapeptide-transferase: JCM16775_2361.
- MurAc(oyl-L-Ala-D-gamma-Glu-L-Lys-D-Ala-D-Ala)-diphospho-undecaprenol => Undecaprenyl-diphospho-N-acetylmuramoyl-(N-acetylglucosamine)-L-alanyl-gamma-D-glutamyl-L-lysyl-D-alanyl-D-alanine. MurAc(oyl-L-Ala-D-gamma-Glu-L-Lys-D-Ala-D-Ala)-diphospho-undecaprenol + UDP-N-acetyl-alpha-D-glucosamine <=> Undecaprenyl-diphospho-N-acetylmuramoyl-(N-acetylglucosamine)-L-alanyl-gamma-D-glutamyl-L-lysyl-D-alanyl-D-alanine + UDP (R05662, EC 2.4.1.227). Catalysed by UDP-N-acetylglucosamine--N-acetylmuramyl-(pentapeptide) pyrophosphoryl-undecaprenol N-acetylglucosamine transferase: JCM16775_2358.
- UDP-N-acetylmuramoyl-L-alanyl-D-glutamate => UDP-N-acetylmuramoyl-L-alanyl-gamma-D-glutamyl-meso-2,6-diaminopimelate. ATP + UDP-N-acetylmuramoyl-L-alanyl-D-glutamate + meso-2,6-Diaminoheptanedioate <=> ADP + Orthophosphate + UDP-N-acetylmuramoyl-L-alanyl-gamma-D-glutamyl-meso-2,6-diaminopimelate (R02788, EC 6.3.2.13). Catalysed by UDP-N-acetylmuramoyl-L-alanyl-D-glutamate--2,6-diaminopimelate ligase: JCM16775_0172.
- UDP-N-acetylmuramoyl-L-alanyl-gamma-D-glutamyl-meso-2,6-diaminopimelate + D-Alanyl-D-alanine => UDP-N-acetylmuramoyl-L-alanyl-D-glutamyl-6-carboxy-L-lysyl-D-alanyl-D-alanine. ATP + UDP-N-acetylmuramoyl-L-alanyl-gamma-D-glutamyl-meso-2,6-diaminopimelate + D-Alanyl-D-alanine <=> ADP + Orthophosphate + UDP-N-acetylmuramoyl-L-alanyl-D-glutamyl-6-carboxy-L-lysyl-D-alanyl-D-alanine (R04617, EC 6.3.2.10). Catalysed by UDP-N-acetylmuramoyl-tripeptide--D-alanyl-D-alanine ligase: JCM16775_2362.
- UDP-N-acetylmuramoyl-L-alanyl-D-glutamyl-6-carboxy-L-lysyl-D-alanyl-D-alanine + di-trans,poly-cis-Undecaprenyl phosphate => Undecaprenyl-diphospho-N-acetylmuramoyl-L-alanyl-D-glutamyl-meso-2,6-diaminopimeloyl-D-alanyl-D-alanine. UDP-N-acetylmuramoyl-L-alanyl-D-glutamyl-6-carboxy-L-lysyl-D-alanyl-D-alanine + di-trans,poly-cis-Undecaprenyl phosphate <=> UMP + Undecaprenyl-diphospho-N-acetylmuramoyl-L-alanyl-D-glutamyl-meso-2,6-diaminopimeloyl-D-alanyl-D-alanine (R05630, EC 2.7.8.13). Catalysed by phospho-N-acetylmuramoyl-pentapeptide-transferase: JCM16775_2361.
- Undecaprenyl-diphospho-N-acetylmuramoyl-L-alanyl-D-glutamyl-meso-2,6-diaminopimeloyl-D-alanyl-D-alanine => Undecaprenyl-diphospho-N-acetylmuramoyl-(N-acetylglucosamine)-L-alanyl-D-glutamyl-meso-2,6-diaminopimeloyl-D-alanyl-D-alanine. Undecaprenyl-diphospho-N-acetylmuramoyl-L-alanyl-D-glutamyl-meso-2,6-diaminopimeloyl-D-alanyl-D-alanine + UDP-N-acetyl-alpha-D-glucosamine <=> Undecaprenyl-diphospho-N-acetylmuramoyl-(N-acetylglucosamine)-L-alanyl-D-glutamyl-meso-2,6-diaminopimeloyl-D-alanyl-D-alanine + UDP (R05032, EC 2.4.1.227). Catalysed by UDP-N-acetylglucosamine--N-acetylmuramyl-(pentapeptide) pyrophosphoryl-undecaprenol N-acetylglucosamine transferase: JCM16775_2358.
- UDP-N-acetyl-3-(1-carboxyvinyl)-D-glucosamine => UDP-N-acetylmuramate. UDP-N-acetylmuramate + NADP+ <=> UDP-N-acetyl-3-(1-carboxyvinyl)-D-glucosamine + NADPH + H+ (R03192, EC 1.3.1.98). Catalysed by UDP-N-acetylmuramate dehydrogenase: JCM16775_2356.
- D-Alanine <=> D-Alanyl-D-alanine. ATP + 2 D-Alanine <=> ADP + Orthophosphate + D-Alanyl-D-alanine (R01150, EC 6.3.2.4). Catalysed by D-alanine-D-alanine ligase: ddl (JCM16775_0824).
- trans,trans-Farnesyl diphosphate => di-trans,poly-cis-Undecaprenyl diphosphate. trans,trans-Farnesyl diphosphate + 8 Isopentenyl diphosphate <=> di-trans,poly-cis-Undecaprenyl diphosphate + 8 Diphosphate (R06447, EC 2.5.1.31). Catalysed by undecaprenyl diphosphate synthase: JCM16775_2266.
- di-trans,poly-cis-Undecaprenyl diphosphate => di-trans,poly-cis-Undecaprenyl phosphate. di-trans,poly-cis-Undecaprenyl diphosphate + H2O <=> di-trans,poly-cis-Undecaprenyl phosphate + Orthophosphate (R05627, EC 3.6.1.27). Catalysed by undecaprenyl-diphosphatase: JCM16775_2146.

[Other genes on the map]
- JCM16775_0244: penicillin-binding protein 2 [K05515; EC 3.4.16.4]
- JCM16775_1257: penicillin-binding protein [K05366; EC 2.4.99.28, 3.4.16.4]
- JCM16775_2028: serine-type D-Ala-D-Ala carboxypeptidase [K07258; EC 3.4.16.4]
- JCM16775_2093: rod shape-determining protein RodA [K05837; EC 2.4.99.28]
- JCM16775_2359: cell cycle protein [K03588; EC 2.4.99.28]

[Compounds on the reference map, across all species]
UDP-N-acetyl-alpha-D-glucosamine; D-Alanine; trans,trans-Farnesyl diphosphate; UDP-N-acetylmuramoyl-L-alanyl-D-glutamate; D-Alanyl-D-alanine; UDP-N-acetylmuramate; UDP-N-acetylmuramoyl-L-alanine; di-trans,poly-cis-Undecaprenyl diphosphate; UDP-N-acetyl-3-(1-carboxyvinyl)-D-glucosamine; UDPMurNAc(oyl-L-Ala-D-gamma-Glu-L-Lys-D-Ala-D-Ala); MurAc(oyl-L-Ala-D-gamma-Glu-L-Lys-D-Ala-D-Ala)-diphospho-undecaprenol; UDP-N-acetylmuramoyl-L-alanyl-gamma-D-glutamyl-meso-2,6-diaminopimelate; UDP-N-acetylmuramoyl-L-alanyl-D-glutamyl-6-carboxy-L-lysyl-D-alanyl-D-alanine; UDP-N-acetylmuramoyl-L-alanyl-gamma-D-glutamyl-L-lysine; Undecaprenyl-diphospho-N-acetylmuramoyl-(N-acetylglucosamine)-L-alanyl-gamma-D-glutamyl-L-lysyl-D-alanyl-D-alanine; Undecaprenyl-diphospho-N-acetylmuramoyl-(N-acetylglucosamine)-L-alanyl-D-isoglutaminyl-L-lysyl-D-alanyl-D-alanine; Undecaprenyl-diphospho-N-acetylmuramoyl-(N-acetylglucosamine)-L-alanyl-D-isoglutaminyl-L-lysyl-(glycyl)5-D-alanyl-D-alanine; Crosslinked peptidoglycan; Undecaprenyl-diphospho-N-acetylmuramoyl-L-alanyl-D-glutamyl-meso-2,6-diaminopimeloyl-D-alanyl-D-alanine; Undecaprenyl-diphospho-N-acetylmuramoyl-(N-acetylglucosamine)-L-alanyl-D-glutamyl-meso-2,6-diaminopimeloyl-D-alanyl-D-alanine; Undecaprenyl-diphospho-N-acetylmuramoyl-(N-acetylglucosamine)-L-alanyl-D-isoglutaminyl-L-lysyl-(glycyl)-D-alanyl-D-alanine; Undecaprenyl-diphospho-N-acetylmuramoyl-(N-acetylglucosamine)-L-alanyl-D-isoglutaminyl-L-lysyl-(glycyl)3-D-alanyl-D-alanine; Undecaprenyl-diphospho-N-acetylmuramoyl-(N-acetylglucosamine)-L-alanyl-gamma-D-glutamyl-L-lysyl-(L-alanyl-L-alanyl)-D-alanyl-D-alanine; Undecaprenyl-diphospho-N-acetylmuramoyl-(N-acetylglucosamine)-L-alanyl-gamma-D-glutamyl-L-lysyl-(L-alanyl)-D-alanyl-D-alanine; di-trans,poly-cis-Undecaprenyl phosphate; di-trans,poly-cis-Undecaprenol; UDP-N-acetyl-alpha-D-muramoyl-L-alanyl-L-glutamate

The pathway described above: Peptidoglycan biosynthesis - Leptotrichia hofstadii
KEGG pathway lhf00550
Class: Metabolism > Glycan biosynthesis and metabolism

Peptidoglycan is a macromolecule made of long aminosugar strands cross-linked by short peptides. It forms the cell wall in bacteria surrounding the cytoplasmic membrane. The glycan strands are typically comprised of repeating N-acetylglucosamine (GlcNAc) and N-acetylmuramic acid (MurNAc) disaccharides. Each MurNAc is linked to a peptide of three to five amino acid residues. Disaccharide subunits are first assembled on the cytoplasmic side of the bacterial membrane on a polyisoprenoid anchor (lipid I and II). Polymerization of disaccharide subunits by transglycosylases and cross-linking of glycan strands by transpeptidases occur on the other side of the membrane. Bacterial cell wall biosynthesis inhibitors form a major class of antibiotics.

[Related pathways]
- D-Amino acid metabolism; Amino sugar and nucleotide sugar metabolism; Terpenoid backbone biosynthesis
